Translation factors in Flavobacterium johnsoniae UW101 ATCC 17061

Genome GCF_000016645.1 (Bacteroidota); 12 of 21 orthologous groups present.

- SUI1, Translation initiation factor 1 (eIF-1/SUI1) (COG0023): FJOH_RS14735 (WP_012024898.1, 110 aa)
- TufA, Translation elongation factor EF-Tu, a GTPase (COG0050): FJOH_RS10070 (WP_012024011.1, 395 aa)
- Pth, Peptidyl-tRNA hydrolase (COG0193; EC 3.1.1.29): FJOH_RS05870 (WP_012023213.1, 225 aa)
- PrfA, Protein chain release factor RF1 (COG0216): FJOH_RS12010 (WP_012024375.1, 358 aa)
- Efp, Translation elongation factor P (EF-P)/translation initiation factor 5A (eIF-5A) (COG0231): FJOH_RS15055 (WP_012024960.1, 188 aa)
- Tsf, Translation elongation factor EF-Ts (COG0264): FJOH_RS08335 (WP_012023685.1, 320 aa)
- InfC, Translation initiation factor IF-3 (COG0290): FJOH_RS26415 (WP_217654116.1, 164 aa)
- InfA, Translation initiation factor IF-1 (COG0361): FJOH_RS01975 (WP_007136545.1, 71 aa)
- FusA, Translation elongation factor EF-G, a GTPase (COG0480): FJOH_RS02090 (WP_012022492.1, 718 aa)
- InfB, Translation initiation factor IF-2, a GTPase (COG0532): FJOH_RS08455 (WP_012023706.1, 956 aa)
- PrfB, Protein chain release factor PrfB (COG1186): FJOH_RS08225 (WP_012023663.1, 133 aa), FJOH_RS13250 (WP_121361670.1, 365 aa), FJOH_RS17880 (WP_012025439.1, 229 aa)
- PrfC, Peptide chain release factor RF-3 (COG4108): FJOH_RS10130 (WP_012024019.1, 530 aa)
Not found in this genome: SUI2 (COG1093), GCD2 (COG1184), eRF1 (COG1503), GCD7 (COG1601), TIF6 (COG1976), EFB1 (COG2092), SelB (COG3276), TEF1 (COG5256), GCD11 (COG5257)
